# Pyruvate metabolism - Streptococcus porcinus
KEGG pathway spoc00620
Organism: Streptococcus porcinus (Prokaryotes > Bacteria > Bacilli > Streptococcus)
Derived from the reference map by orthology, which does not show that the pathway is active here.
Class: Metabolism > Carbohydrate metabolism

Pyruvate oxidation, pyruvate => acetyl-CoA (module M00307, complete in this genome)
1) Pyruvate + Thiamin diphosphate => 2-(alpha-Hydroxyethyl)thiamine diphosphate. Pyruvate + Thiamin diphosphate <=> 2-(alpha-Hydroxyethyl)thiamine diphosphate + CO2 (R00014, EC 1.2.4.1). Catalysed by pyruvate dehydrogenase E1 component subunit alpha: acoA_1 (NCTC10925_00395), acoA_2 (NCTC10925_00769); pyruvate dehydrogenase E1 component subunit beta: pdhB (NCTC10925_00396), bfmBAB (NCTC10925_00770).
2) 2-(alpha-Hydroxyethyl)thiamine diphosphate + Enzyme N6-(lipoyl)lysine <=> [Dihydrolipoyllysine-residue acetyltransferase] S-acetyldihydrolipoyllysine + Thiamin diphosphate (R03270, EC 1.2.4.1). Catalysed by pyruvate dehydrogenase E1 component subunit alpha: acoA_1, acoA_2; pyruvate dehydrogenase E1 component subunit beta: pdhB, bfmBAB.
3) [Dihydrolipoyllysine-residue acetyltransferase] S-acetyldihydrolipoyllysine <=> Acetyl-CoA + Enzyme N6-(dihydrolipoyl)lysine. Acetyl-CoA + Enzyme N6-(dihydrolipoyl)lysine <=> CoA + [Dihydrolipoyllysine-residue acetyltransferase] S-acetyldihydrolipoyllysine (R02569, EC 2.3.1.12). Catalysed by pyruvate dehydrogenase E2 component (dihydrolipoyllysine-residue acetyltransferase): acoC (NCTC10925_00397), pdhC (NCTC10925_00771).
- Alternative to steps 1-3: Pyruvate => Acetyl-CoA. Pyruvate + CoA + NAD+ <=> Acetyl-CoA + CO2 + NADH + H+ (R00209, EC 1.2.1.104). Catalysed by pyruvate dehydrogenase E1 component subunit alpha: acoA_1, acoA_2; pyruvate dehydrogenase E1 component subunit beta: pdhB, bfmBAB; dihydrolipoyl dehydrogenase: lpd (NCTC10925_00398), NCTC10925_00772; pyruvate dehydrogenase E2 component (dihydrolipoyllysine-residue acetyltransferase): acoC, pdhC.
4) Enzyme N6-(dihydrolipoyl)lysine <=> Enzyme N6-(lipoyl)lysine. Enzyme N6-(dihydrolipoyl)lysine + NAD+ <=> Enzyme N6-(lipoyl)lysine + NADH + H+ (R07618, EC 1.8.1.4). Catalysed by dihydrolipoyl dehydrogenase: lpd, NCTC10925_00772.

Phosphate acetyltransferase-acetate kinase pathway, acetyl-CoA => acetate (module M00579, complete in this genome)
1) Acetyl-CoA <=> Acetyl phosphate. Acetyl-CoA + Orthophosphate <=> CoA + Acetyl phosphate (R00230, EC 2.3.1.8). Catalysed by phosphate acetyltransferase: pta_2 (NCTC10925_00995).
2) Acetyl phosphate <=> Acetate. ATP + Acetate <=> ADP + Acetyl phosphate (R00315, EC 2.7.2.1). Catalysed by acetate kinase: ackA (NCTC10925_00149).

C4-dicarboxylic acid cycle, NADP - malic enzyme type (module M00172, partly present)
1) Phosphoenolpyruvate => Oxaloacetate. Orthophosphate + Oxaloacetate <=> H2O + Phosphoenolpyruvate + CO2 (R00345, EC 4.1.1.31). Catalysed by phosphoenolpyruvate carboxylase: ppc (NCTC10925_01244).
2) Oxaloacetate <=> (S)-Malate. Reaction R00343. No gene is listed for this step.
3) (S)-Malate <=> Pyruvate + CO2. Reaction R00216. No gene is listed for this step.
4) Pyruvate <=> Phosphoenolpyruvate. ATP + Pyruvate + Orthophosphate <=> AMP + Phosphoenolpyruvate + Diphosphate (R00206, EC 2.7.9.1). Catalysed by pyruvate, orthophosphate dikinase: ppdK (NCTC10925_01634).

Further reactions
- Phosphoenolpyruvate => Pyruvate. ATP + Pyruvate <=> ADP + Phosphoenolpyruvate (R00200, EC 2.7.1.40). Catalysed by pyruvate kinase: pyk (NCTC10925_00861).
- Acetyl phosphate => Acetate. Acetyl phosphate + H2O <=> Acetate + Orthophosphate (R00317, EC 3.6.1.7). Catalysed by acylphosphatase: acyP (NCTC10925_01461).
- Acetyl-CoA + Formate <=> Pyruvate. Acetyl-CoA + Formate <=> CoA + Pyruvate (R00212, EC 2.3.1.54). Catalysed by formate C-acetyltransferase: pfl (NCTC10925_01680).
- (S)-Malate <=> Pyruvate. (S)-Malate + NAD+ <=> Pyruvate + CO2 + NADH + H+ (R00214, EC 1.1.1.38). Catalysed by malate dehydrogenase (oxaloacetate-decarboxylating): maeB (NCTC10925_01013).
- Acetyl-CoA => Malonyl-CoA. ATP + Acetyl-CoA + HCO3- <=> ADP + Orthophosphate + Malonyl-CoA (R00742, EC 6.4.1.2). Catalysed by acetyl-CoA carboxylase, biotin carboxylase subunit: accC (NCTC10925_01608); acetyl-CoA carboxylase carboxyl transferase subunit alpha: accA (NCTC10925_01606); acetyl-CoA carboxylase carboxyl transferase subunit beta: accD (NCTC10925_01607); acetyl-CoA carboxylase biotin carboxyl carrier protein: fabE (NCTC10925_01610).
- (R)-Lactate <=> Pyruvate. (R)-Lactate + NAD+ <=> Pyruvate + NADH + H+ (R00704, EC 1.1.1.28). Catalysed by D-lactate dehydrogenase: ldhD (NCTC10925_00940).
- Oxaloacetate <=> Phosphoenolpyruvate. ATP + Oxaloacetate <=> ADP + Phosphoenolpyruvate + CO2 (R00341, EC 4.1.1.49). Catalysed by phosphoenolpyruvate carboxykinase (ATP): NCTC10925_01690.
- Phosphoenolpyruvate => Pyruvate. Nucleoside triphosphate + Pyruvate <=> NDP + Phosphoenolpyruvate (R02320, EC 2.7.1.40). Catalysed by pyruvate kinase: pyk.
- Oxaloacetate => Pyruvate. Oxaloacetate + 2 Sodium cation <=> Pyruvate + CO2 + 2 Sodium cation (R12212, EC 7.2.4.2). Catalysed by oxaloacetate decarboxylase (Na+ extruding) subunit alpha: NCTC10925_01691; carboxybiotin decarboxylase: oadB (NCTC10925_01697).
- (S)-Lactate <=> Pyruvate. (S)-Lactate + NAD+ <=> Pyruvate + NADH + H+ (R00703, EC 1.1.1.27). Catalysed by L-lactate dehydrogenase: ldh (NCTC10925_00974).
- Acetaldehyde <=> Acetyl-CoA. Acetaldehyde + CoA + NAD+ <=> Acetyl-CoA + NADH + H+ (R00228, EC 1.2.1.10). Catalysed by acetaldehyde dehydrogenase / alcohol dehydrogenase: adhE (NCTC10925_00067).
- Ethanol <=> Acetaldehyde. Ethanol + NAD+ <=> Acetaldehyde + NADH + H+ (R00754, EC 1.1.1.1). Catalysed by acetaldehyde dehydrogenase / alcohol dehydrogenase: adhE; alcohol dehydrogenase, propanol-preferring: adhA (NCTC10925_00122).
- (R)-S-Lactoylglutathione => (R)-Lactate. (R)-S-Lactoylglutathione + H2O <=> Glutathione + (R)-Lactate (R01736, EC 3.1.2.6). Catalysed by hydroxyacylglutathione hydrolase: NCTC10925_01223.
- (R)-S-Lactoylglutathione <=> Methylglyoxal. (R)-S-Lactoylglutathione <=> Glutathione + Methylglyoxal (R02530, EC 4.4.1.5). Catalysed by lactoylglutathione lyase: NCTC10925_01295, gloA (NCTC10925_01340), NCTC10925_01398.

Modules complete in this genome
- Phosphate acetyltransferase-acetate kinase pathway, acetyl-CoA => acetate (M00579)
- Pyruvate oxidation, pyruvate => acetyl-CoA (M00307)
